MapMan bin: Protein homeostasis > autophagy > phagophore expansion > ATG8-phosphatidylethanolamine conjugation system > ATG8-conjugation E2 protein (ATG3)
Species: Brassica napus
Database: MapMan bin assignment (PLAZA 5.0)
Identifier: 19.3.3.4.3
Parent bin: Protein homeostasis > autophagy > phagophore expansion > ATG8-phosphatidylethanolamine conjugation system

Genes assigned to this bin (5):
- A03p47100
- A09p20840
- C02p03220
- C03p26610
- C07p45210
